EMBL GEMs Prosthecobacter debontii ATCC 700200: Membrane Lipid Metabolism
Organism: Prosthecobacter debontii ATCC 700200
53 reactions and 16 genes.
The model file names no subsystems; reactions are grouped by the subsystem or pathway that their identifiers have in BiGG, VMH, KEGG or MetaCyc, so a group may be only a fragment of its pathway.

reaction | equation | compartment | EC | gene rule | PMID
Acyl-CoA dehydrogenase (butanoyl-CoA) | Butanoyl-CoA + FAD <-> Crotonoyl-CoA + FADH2 | cytosol | 1.3.99.3 | WP_078814972.1 | -
3-hydroxyacyl-CoA dehydratase (3-hydroxybutanoyl-CoA) | (S)-3-Hydroxybutanoyl-CoA <-> Crotonoyl-CoA + H2O | cytosol | 4.2.1.55 | WP_078814973.1 | -
Acyl-CoA dehydrogenase (hexanoyl-CoA) | FAD + Hexanoyl-CoA (n-C6:0CoA) <-> FADH2 + Trans-Hex-2-enoyl-CoA | cytosol | 1.3.99.3 | WP_078814972.1 | -
3-hydroxyacyl-CoA dehydratase (3-hydroxyhexanoyl-CoA) | (S)-3-Hydroxyhexanoyl-CoA <-> H2O + Trans-Hex-2-enoyl-CoA | cytosol | 4.2.1.74 | WP_078814973.1 | -
Acyl-CoA dehydrogenase (octanoyl-CoA) | FAD + Octanoyl-CoA (n-C8:0CoA) <-> FADH2 + Trans-Oct-2-enoyl-CoA | cytosol | 1.3.99.3 | WP_078814972.1 | -
3-hydroxyacyl-CoA dehydratase (3-hydroxyoctanoyl-CoA) | (S)-3-Hydroxyoctanoyl-CoA <-> H2O + Trans-Oct-2-enoyl-CoA | cytosol | 4.2.1.74 | WP_078814973.1 | -
Acyl-CoA dehydrogenase (dodecanoyl-CoA) | Dodecanoyl-CoA (n-C12:0CoA) + FAD -> Trans-Dodec-2-enoyl-CoA + FADH2 | cytosol | 1.3.99.3 | WP_078814972.1 | -
3-hydroxyacyl-CoA dehydratase (3-hydroxydodecanoyl-CoA) | (S)-3-Hydroxydodecanoyl-CoA <-> Trans-Dodec-2-enoyl-CoA + H2O | cytosol | 4.2.1.74 | WP_078814973.1 | -
Acyl-CoA dehydrogenase (tetradecanoyl-CoA) | FAD + Tetradecanoyl-CoA (n-C14:0CoA) <-> FADH2 + Trans-Tetradec-2-enoyl-CoA | cytosol | 1.3.99.3 | WP_078814972.1 | -
3-cis-2-trans-enoyl-CoA isomerase | Tetradecenoyl-CoA (n-C14:1CoA) <-> Trans-Tetradec-2-enoyl-CoA | cytosol | 5.3.3.8 | WP_078812000.1 | -
3-hydroxyacyl-CoA dehydratase (3-hydroxytetradecanoyl-CoA) | (S)-3-Hydroxytetradecanoyl-CoA <-> H2O + Trans-Tetradec-2-enoyl-CoA | cytosol | 4.2.1.74 | WP_078814973.1 | -
Acyl-CoA dehydrogenase (octadecanoyl-CoA) | FAD + Stearoyl-CoA (n-C18:0CoA) <-> FADH2 + Trans-Octadec-2-enoyl-CoA | cytosol | - | WP_078814972.1 | -
3-cis-2-trans-enoyl-CoA isomerase | Octadecenoyl-CoA (n-C18:1CoA) <-> Trans-Octadec-2-enoyl-CoA | cytosol | 5.3.3.8 | WP_078812000.1 | -
3-hydroxyacyl-CoA dehydratase (3-hydroxyoctadecanoyl-CoA) | (S)-3-Hydroxyoctadecanoyl-CoA <-> H2O + Trans-Octadec-2-enoyl-CoA | cytosol | 4.2.1.134 | WP_078814973.1 | -
3-cis-2-trans-enoyl-CoA isomerase | Hexadecenoyl-CoA (n-C16:1CoA) <-> Trans-Hexadec-2-enoyl-CoA | cytosol | 5.3.3.8 | WP_078812000.1 | -
Acyl-CoA dehydrogenase (hexadecanoyl-CoA) | FAD + Palmitoyl-CoA (n-C16:0CoA) <-> FADH2 + Trans-Hexadec-2-enoyl-CoA | cytosol | 1.3.99.3 | WP_078814972.1 | -
3-hydroxyacyl-CoA dehydratase (3-hydroxyhexadecanoyl-CoA) | (S)-3-Hydroxyhexadecanoyl-CoA <-> H2O + Trans-Hexadec-2-enoyl-CoA | cytosol | 4.2.1.74 | WP_078814973.1 | -
Acetyl-CoA C-acetyltransferase | 2 Acetyl-CoA <-> Acetoacetyl-CoA + CoA | cytosol | 2.3.1.9 | WP_078814974.1 | -
3-hydroxyacyl-CoA dehydrogenase (acetoacetyl-CoA) | Acetoacetyl-CoA + H+ + NADH <-> (S)-3-Hydroxybutanoyl-CoA + NAD+ | cytosol | 1.1.1.35 | WP_078814973.1 | -
3-hydroxyacyl-CoA dehydrogenase (acetoacetyl-CoA) | (S)-3-Hydroxybutanoyl-CoA + NAD+ -> Acetoacetyl-CoA + H+ + NADH | cytosol | 1.1.1.35 | WP_078812000.1 or WP_078814973.1 | -
3-ketoacyl-CoA thiolase | Acetoacetyl-CoA + CoA -> 2 Acetyl-CoA | cytosol | 2.3.1.9 | WP_078814974.1 | -
Acetyl-CoA C-acyltransferase (butanoyl-CoA) (r) | Acetyl-CoA + Butanoyl-CoA <-> 3-Oxohexanoyl-CoA + CoA | cytosol | 2.3.1.9 | WP_078814974.1 | -
3-hydroxyacyl-CoA dehydrogenase (3-oxohexanoyl-CoA) | 3-Oxohexanoyl-CoA + H+ + NADH <-> (S)-3-Hydroxyhexanoyl-CoA + NAD+ | cytosol | 1.1.1.35 | WP_078814973.1 | -
3-hydroxyacyl-CoA dehydrogenase (3-oxohexanoyl-CoA) | (S)-3-Hydroxyhexanoyl-CoA + NAD+ -> 3-Oxohexanoyl-CoA + H+ + NADH | cytosol | 1.1.1.35 | WP_078812000.1 or WP_078814973.1 | -
Acetyl-CoA C-acyltransferase (hexanoyl-CoA) (r) | Acetyl-CoA + Hexanoyl-CoA (n-C6:0CoA) <-> 3-Oxooctanoyl-CoA + CoA | cytosol | 2.3.1.9 | WP_078814974.1 | -
3-hydroxyacyl-CoA dehydrogenase (3-oxooctanoyl-CoA) | 3-Oxooctanoyl-CoA + H+ + NADH <-> (S)-3-Hydroxyoctanoyl-CoA + NAD+ | cytosol | 1.1.1.35 | WP_078814973.1 | -
3-hydroxyacyl-CoA dehydrogenase (3-oxooctanoyl-CoA) | (S)-3-Hydroxyoctanoyl-CoA + NAD+ -> 3-Oxooctanoyl-CoA + H+ + NADH | cytosol | 1.1.1.35 | WP_078812000.1 or WP_078814973.1 | -
Acetyl-CoA C-acyltransferase (octanoyl-CoA) (r) | Acetyl-CoA + Octanoyl-CoA (n-C8:0CoA) <-> 3-Oxodecanoyl-CoA + CoA | cytosol | 2.3.1.9 | WP_078814974.1 | -
3-hydroxyacyl-CoA dehydrogenase (3-oxodecanoyl-CoA) | 3-Oxodecanoyl-CoA + H+ + NADH <-> (S)-3-Hydroxydecanoyl-CoA + NAD+ | cytosol | 1.1.1.35 | WP_078814973.1 | -
3-hydroxyacyl-CoA dehydratase (3-hydroxydecanoyl-CoA) | (S)-3-Hydroxydecanoyl-CoA <-> Trans-Dec-2-enoyl-CoA + H2O | cytosol | 4.2.1.74 | WP_078814973.1 | -
Acyl-CoA dehydrogenase (decanoyl-CoA) | Decanoyl-CoA (n-C10:0CoA) + FAD <-> Trans-Dec-2-enoyl-CoA + FADH2 | cytosol | 1.3.99.3 | WP_078814972.1 | -
3-hydroxyacyl-CoA dehydrogenase (3-oxodecanoyl-CoA) | (S)-3-Hydroxydecanoyl-CoA + NAD+ -> 3-Oxodecanoyl-CoA + H+ + NADH | cytosol | 1.1.1.35 | WP_078812000.1 or WP_078814973.1 | -
Acetyl-CoA C-acyltransferase (dodecanoyl-CoA) (r) | Acetyl-CoA + Dodecanoyl-CoA (n-C12:0CoA) <-> 3-Oxotetradecanoyl-CoA + CoA | cytosol | 2.3.1.9 | WP_078814974.1 | -
3-hydroxyacyl-CoA dehydrogenase (3-oxotetradecanoyl-CoA) | 3-Oxotetradecanoyl-CoA + H+ + NADH <-> (S)-3-Hydroxytetradecanoyl-CoA + NAD+ | cytosol | 1.1.1.35 | WP_078814973.1 | -
3-hydroxyacyl-CoA dehydrogenase (3-oxotetradecanoyl-CoA) | (S)-3-Hydroxytetradecanoyl-CoA + NAD+ -> 3-Oxotetradecanoyl-CoA + H+ + NADH | cytosol | 1.1.1.35 | WP_078812000.1 or WP_078814973.1 | -
Acetyl-CoA C-acyltransferase (tetradecanoyl-CoA) (r) | Acetyl-CoA + Tetradecanoyl-CoA (n-C14:0CoA) <-> 3-Oxohexadecanoyl-CoA + CoA | cytosol | 2.3.1.9 | WP_078814974.1 | -
3-hydroxyacyl-CoA dehydrogenase (3-oxohexadecanoyl-CoA) | 3-Oxohexadecanoyl-CoA + H+ + NADH <-> (S)-3-Hydroxyhexadecanoyl-CoA + NAD+ | cytosol | 1.1.1.35 | WP_078814973.1 | -
3-hydroxyacyl-CoA dehydrogenase (3-oxohexadecanoyl-CoA) | (S)-3-Hydroxyhexadecanoyl-CoA + NAD+ -> 3-Oxohexadecanoyl-CoA + H+ + NADH | cytosol | 1.1.1.35 | WP_078812000.1 or WP_078814973.1 | -
Acetyl-CoA acyltransferase (hexadecanoyl-CoA), (r) | 3-Oxooctadecanoyl-CoA + CoA <-> Acetyl-CoA + Palmitoyl-CoA (n-C16:0CoA) | cytosol | - | WP_078814974.1 | -
Acetyl-CoA carboxylase | Acetyl-CoA + ATP + Bicarbonate -> ADP + H+ + Malonyl-CoA + Phosphate | cytosol | 6.4.1.2 | WP_078812169.1 and WP_078812199.1 and WP_078812200.1 and WP_078815717.1 | -
Malonyl-CoA-ACP transacylase | Acyl carrier protein + Malonyl-CoA <-> CoA + Malonyl-[acyl-carrier protein] | cytosol | 2.3.1.86 | - | -
Beta-ketoacyl-ACP synthase | Acetyl-ACP + H+ + Malonyl-[acyl-carrier protein] -> Acyl carrier protein + Acetoacetyl-ACP + CO2 | cytosol | 2.3.1.86 | WP_078815940.1 or WP_078815944.1 or WP_078816030.1 or WP_078816094.1 | -
Acetyl-CoA ACP transacylase | Acyl carrier protein + Acetyl-CoA <-> Acetyl-ACP + CoA | cytosol | 2.3.1.86 | WP_078815940.1 or WP_078815944.1 or WP_078816030.1 or WP_078816094.1 or (WP_078815772.1 and WP_078815940.1) | -
Beta-ketoacyl-ACP synthase (2) | Acetyl-CoA + H+ + Malonyl-[acyl-carrier protein] -> Acetoacetyl-ACP + CO2 + CoA | cytosol | 2.3.1.180 | WP_078813167.1 or WP_078815940.1 or WP_078815944.1 or WP_078816030.1 or WP_078816094.1 | -
3-hydroxy-myristoyl-ACP synthesis | Dodecanoyl-ACP (n-C12:0ACP) + 2 H+ + Malonyl-[acyl-carrier protein] + NADPH -> (R)-3-Hydroxytetradecanoyl-[acyl-carrier protein] + Acyl carrier protein + CO2 + NADP+ | cytosol | - | WP_078814822.1 and WP_078816094.1 | -
Malonyl-ACP decarboxylase | H+ + Malonyl-[acyl-carrier protein] -> Acetyl-ACP + CO2 | cytosol | 4.1.1.87 | WP_078815944.1 or WP_078816094.1 | -
Acetyl-CoA C-acyltransferase (decanoyl-CoA) (r) | 3-Oxododecanoyl-CoA + CoA -> Acetyl-CoA + Decanoyl-CoA (n-C10:0CoA) | cytosol | 2.3.1.9 | WP_078814974.1 | -
CDP-Diacylglycerol pyrophostatase (Ecoli) | H2O + 0.02 CDPdiacylglycerol (E coli) -> CMP + 2 H+ + 0.02 Phosphatidate (E.coli) | cytosol | - | - | -
CDP-Diacylglycerol synthetase (Ecoli) | CTP + H+ + 0.02 Phosphatidate (E.coli) <-> Diphosphate + 0.02 CDPdiacylglycerol (E coli) | cytosol | - | WP_078814121.1 | -
3-hydroxyacyl-CoA dehydrogenase (3-oxododecanoyl-CoA) | 3-Oxododecanoyl-CoA + H+ + NADH <-> (S)-3-Hydroxydodecanoyl-CoA + NAD+ | cytosol | 1.1.1.35 | WP_078814973.1 | -
3-hydroxyacyl-CoA dehydrogenase (3-oxododecanoyl-CoA) | (S)-3-Hydroxydodecanoyl-CoA + NAD+ -> 3-Oxododecanoyl-CoA + H+ + NADH | cytosol | 1.1.1.35 | WP_078812000.1 or WP_078814973.1 | -
3-hydroxyacyl-CoA dehydrogenase (3-oxooctadecanoyl-CoA), peroxisomal | 3-Oxooctadecanoyl-CoA + H+ + NADH <-> (S)-3-Hydroxyoctadecanoyl-CoA + NAD+ | cytosol | 1.1.1.35 | WP_078814973.1 | -
3-hydroxyacyl-CoA dehydrogenase (3-oxooctadecanoyl-CoA) | (S)-3-Hydroxyoctadecanoyl-CoA + NAD+ -> 3-Oxooctadecanoyl-CoA + H+ + NADH | cytosol | 1.1.1.35 | WP_078812000.1 or WP_078814973.1 | -

Genes: WP_078814974.1, WP_078812169.1, WP_078812199.1, WP_078812200.1, WP_078815717.1, WP_078814972.1, WP_078815940.1, WP_078815944.1, WP_078816030.1, WP_078816094.1, WP_078815772.1, WP_078812000.1, WP_078814121.1, WP_078814973.1, WP_078813167.1, WP_078814822.1